# Starch and sucrose metabolism - Aciduricibacillus chroicocephali
KEGG pathway achp00500
Organism: Aciduricibacillus chroicocephali (Prokaryotes > Bacteria > Bacilli > Aciduricibacillus)
Genes are placed on KEGG's reference pathway by orthology. The organism may not use every step.
Only part of this genome's gene assignments is listed here.
Class: Metabolism > Carbohydrate metabolism

[Reactions]
* Sucrose 6'-phosphate => Sucrose. Sucrose 6'-phosphate + H2O <=> Sucrose + Orthophosphate (R00805, EC 3.1.3.24). Catalysed by sucrose-6-phosphatase: QR721_11900.
